Protein biosynthesis > translation initiation > Pre-Initiation Complex (PIC) module > eIF2 Met-tRNA binding factor activity > eIF2-GDP recycling complex (eIF2B)
Ceratophyllum demersum, MapMan bin assignment (PLAZA 5.0)

Identifier: 17.4.1.2.3
Parent bin: Protein biosynthesis > translation initiation > Pre-Initiation Complex (PIC) module > eIF2 Met-tRNA binding factor activity
Child terms with annotated genes: Protein biosynthesis > translation initiation > Pre-Initiation Complex (PIC) module > eIF2 Met-tRNA binding factor activity > eIF2-GDP recycling complex (eIF2B) > component eIF2B-alpha (1); Protein biosynthesis > translation initiation > Pre-Initiation Complex (PIC) module > eIF2 Met-tRNA binding factor activity > eIF2-GDP recycling complex (eIF2B) > component eIF2B-beta (1); Protein biosynthesis > translation initiation > Pre-Initiation Complex (PIC) module > eIF2 Met-tRNA binding factor activity > eIF2-GDP recycling complex (eIF2B) > component eIF2B-gamma (1); Protein biosynthesis > translation initiation > Pre-Initiation Complex (PIC) module > eIF2 Met-tRNA binding factor activity > eIF2-GDP recycling complex (eIF2B) > component eIF2B-delta (2); Protein biosynthesis > translation initiation > Pre-Initiation Complex (PIC) module > eIF2 Met-tRNA binding factor activity > eIF2-GDP recycling complex (eIF2B) > component eIF2B-epsilon (1)

Protein biosynthesis > translation initiation > Pre-Initiation Complex (PIC) module > eIF2 Met-tRNA binding factor activity > eIF2-GDP recycling complex (eIF2B) > component eIF2B-alpha (1):
CDE09G1267

Protein biosynthesis > translation initiation > Pre-Initiation Complex (PIC) module > eIF2 Met-tRNA binding factor activity > eIF2-GDP recycling complex (eIF2B) > component eIF2B-beta (1):
CDE07G1968

Protein biosynthesis > translation initiation > Pre-Initiation Complex (PIC) module > eIF2 Met-tRNA binding factor activity > eIF2-GDP recycling complex (eIF2B) > component eIF2B-gamma (1):
- CDE08G0498

Protein biosynthesis > translation initiation > Pre-Initiation Complex (PIC) module > eIF2 Met-tRNA binding factor activity > eIF2-GDP recycling complex (eIF2B) > component eIF2B-delta (2):
- CDE01G0476
- CDE02G2012

Protein biosynthesis > translation initiation > Pre-Initiation Complex (PIC) module > eIF2 Met-tRNA binding factor activity > eIF2-GDP recycling complex (eIF2B) > component eIF2B-epsilon (1):
- CDE05G0178
